Organism: Lotus japonicus
Source: MapMan bin assignment (MapMan store resource 543)

Genes assigned to this bin (2):
- lotjagi2g1v0255100
- lotjagi3g1v0231600

MapMan bin: Cell wall organisation > hemicellulose > arabinogalactan > biosynthesis > beta-1,6-glucuronosyltransferase
Identifier: 21.2.5.1.3
Parent bin: Cell wall organisation > hemicellulose > arabinogalactan > biosynthesis
